AGORA2 Pseudoglutamicibacter albus DNF00011: Pentose phosphate pathway
Organism: Pseudoglutamicibacter albus DNF00011
9 reactions and 7 genes.
Reactions are grouped by the subsystem they have in other AGORA2 strains.

1. Deoxyribokinase (DRBK), EC 2.7.1.15
   ATP + 2-deoxy-D-ribose -> 2-deoxy-D-ribose 5-phosphate(2-) + ADP + H+  (cytoplasm)
   Genes: HMPREF2128_RS07805
   Rhea 30874; KEGG R02750; MetaNetX MNXR97781

2. Sedoheptulose 1,7-bisphosphate D-glyceraldehyde-3-phosphate-lyase (FBA3), EC 4.1.2.13
   Sedoheptulose 1,7-bisphosphate <-> Dihydroxyacetone phosphate + D-Erythrose 4-phosphate  (cytoplasm)
   Genes: HMPREF2128_RS07570
   MetaNetX MNXR2186

3. Transaldolase (TALA), EC 2.2.1.2
   Glyceraldehyde 3-phosphate + Sedoheptulose 7-phosphate <-> D-Erythrose 4-phosphate + D-Fructose 6-phosphate  (cytoplasm)
   Genes: HMPREF2128_RS04780
   KEGG R01827; MetaNetX MNXR104715

4. Transketolase (TKT2), EC 2.2.1.1
   D-Erythrose 4-phosphate + D-xylulose 5-phosphate(2-) <-> D-Fructose 6-phosphate + Glyceraldehyde 3-phosphate  (cytoplasm)
   Genes: HMPREF2128_RS04785
   KEGG R01830; MetaNetX MNXR104869

5. Transketolase (TKT1), EC 2.2.1.1
   alpha-D-Ribose 5-phosphate + D-xylulose 5-phosphate(2-) <-> Glyceraldehyde 3-phosphate + Sedoheptulose 7-phosphate  (cytoplasm)
   Genes: HMPREF2128_RS04785
   MetaNetX MNXR104868

6. Ribokinase (RBK), EC 2.7.1.15
   ATP + D-ribose -> ADP + H+ + alpha-D-Ribose 5-phosphate  (cytoplasm)
   Genes: HMPREF2128_RS07805
   MetaNetX MNXR103431

7. Phosphoribosylpyrophosphate Synthetase (PRPPS), EC 2.7.6.1
   ATP + alpha-D-Ribose 5-phosphate <-> AMP + H+ + 5-Phospho-alpha-D-ribose 1-diphosphate  (cytoplasm)
   Genes: HMPREF2128_RS06040
   MetaNetX MNXR103215

8. Ribose-5-Phosphate Isomerase (RPI), EC 5.3.1.6
   alpha-D-Ribose 5-phosphate <-> D-ribulose 5-phosphate(2-)  (cytoplasm)
   Genes: HMPREF2128_RS03315
   MetaNetX MNXR104084

9. Ribulose 5-Phosphate 3-Epimerase (RPE), EC 5.1.3.1
   D-ribulose 5-phosphate(2-) <-> D-xylulose 5-phosphate(2-)  (cytoplasm)
   Genes: HMPREF2128_RS09540
   KEGG R01529; MetaNetX MNXR104083

Genes: HMPREF2128_RS07805, HMPREF2128_RS07570, HMPREF2128_RS06040, HMPREF2128_RS09540, HMPREF2128_RS03315, HMPREF2128_RS04780, HMPREF2128_RS04785